L-methionine biosynthesis via de novo pathway in Chiayiivirga flava

Class: Amino-acid biosynthesis. Proteins placed by automatic annotation (unreviewed entries).

Sub-pathway: L-homoserine from L-aspartate
Step 1 of 3: aspartate kinase (EC 2.7.2.4); homoserine dehydrogenase (EC 1.1.1.3). Genes: HNQ52_002110 (A0A7W8G174)
  L-aspartate + ATP = 4-phospho-L-aspartate + ADP [RHEA:23776]
  L-homoserine + NAD(+) = L-aspartate 4-semialdehyde + NADH + H(+) [RHEA:15757]
  L-homoserine + NADP(+) = L-aspartate 4-semialdehyde + NADPH + H(+) [RHEA:15761]
Step 2 of 3: aspartate-semialdehyde dehydrogenase (EC 1.2.1.11). Genes: asd (HNQ52_000192, A0A7W8FY33)
  L-aspartate 4-semialdehyde + phosphate + NADP(+) = 4-phospho-L-aspartate + NADPH + H(+) [RHEA:24284]
Step 3 of 3: homoserine dehydrogenase (EC 1.1.1.3). Genes: HNQ52_000651 (A0A7W8D5G1)
  L-homoserine + NAD(+) = L-aspartate 4-semialdehyde + NADH + H(+) [RHEA:15757]
  L-homoserine + NADP(+) = L-aspartate 4-semialdehyde + NADPH + H(+) [RHEA:15761]

Sub-pathway: L-methionine from L-homocysteine (MetH route)
Step 1 of 1: methionine synthase (EC 2.1.1.13). Genes: HNQ52_002182 (A0A7W8G2E8)
  (6S)-5-methyl-5,6,7,8-tetrahydrofolate + L-homocysteine = (6S)-5,6,7,8-tetrahydrofolate + L-methionine [RHEA:11172]

Not placed at a step:
Other members. Genes: HNQ52_003332 (A0A7W8D887)
